Ligases: forming phosphoric ester bonds (EC 6.5) in the metabolic network rhea_NANEQ of Nanoarchaeum equitans (strain Kin4-M)

- 3'-phosphate/5'-hydroxy nucleic acid ligase: a 3'-end 3'-phospho-ribonucleotide-RNA + a 5'-end dephospho-ribonucleoside-RNA + GTP <=> GMP + diphosphate + a ribonucleotidyl-ribonucleotide-RNA [generic compartment 1]. Genes: NEQ078. EC 6.5.1.8
- 3'-phosphate/5'-hydroxy nucleic acid ligase: a 3'-end 2',3'-cyclophospho-ribonucleotide-RNA + a 5'-end dephospho-ribonucleoside-RNA + GTP + H2O <=> GMP + diphosphate + a ribonucleotidyl-ribonucleotide-RNA [generic compartment 1]. Genes: NEQ078. EC 6.5.1.8
